MapMan bin: RNA processing > pre-mRNA splicing > U6-associated LSm accessory ribonucleoprotein complex > component LSm7
Species: Zostera marina
Database: MapMan bin assignment (PLAZA 5.0)
Identifier: 16.2.3.7
Parent bin: RNA processing > pre-mRNA splicing > U6-associated LSm accessory ribonucleoprotein complex

Genes assigned to this bin (1):
- Zosma04g23100
